# D-Amino acid metabolism - Actinobacillus lignieresii
KEGG pathway alig00470
Organism: Actinobacillus lignieresii (Prokaryotes > Bacteria > other Gammaproteobacteria > Actinobacillus)
Derived from the reference map by orthology, which does not show that the pathway is active here.
Class: Metabolism > Metabolism of other amino acids

Reactions:
  L-Alanine <=> D-Alanine (R00401, EC 5.1.1.1). Catalysed by alanine racemase: alr (NCTC10568_01289).
  D-Alanine => D-Alanyl-D-alanine. ATP + 2 D-Alanine <=> ADP + Orthophosphate + D-Alanyl-D-alanine (R01150, EC 6.3.2.4). Catalysed by D-alanine-D-alanine ligase: ddl (NCTC10568_00022).
  D-Glutamate => UDP-N-acetylmuramoyl-L-alanyl-D-glutamate. ATP + UDP-N-acetylmuramoyl-L-alanine + D-Glutamate <=> ADP + Orthophosphate + UDP-N-acetylmuramoyl-L-alanyl-D-glutamate (R02783, EC 6.3.2.9). Catalysed by UDP-N-acetylmuramoylalanine--D-glutamate ligase: murD (NCTC10568_00018).
  L-Glutamate <=> D-Glutamate (R00260, EC 5.1.1.3). Catalysed by glutamate racemase: murI (NCTC10568_02220).
  LL-2,6-Diaminoheptanedioate <=> meso-2,6-Diaminoheptanedioate (R02735, EC 5.1.1.7). Catalysed by diaminopimelate epimerase: dapF (NCTC10568_01873).
  meso-2,6-Diaminoheptanedioate => L-Lysine. meso-2,6-Diaminoheptanedioate <=> L-Lysine + CO2 (R00451, EC 4.1.1.20). Catalysed by diaminopimelate decarboxylase: lysA (NCTC10568_01866).
